MapMan bin: Carbohydrate metabolism > starch metabolism > biosynthesis > plastidial phosphoglucomutase
Species: Chenopodium quinoa
Database: MapMan bin assignment (MapMan store resource 546)
Identifier: 3.2.2.2
Parent bin: Carbohydrate metabolism > starch metabolism > biosynthesis

Genes assigned to this bin (1):
- aur62021270-ra
